A KEGG organism pathway
Organism: Sporisorium graminicola (Eukaryotes > Fungi > Basidiomycetes > Ustilaginomycetes)
Projected from a reference pathway through KEGG orthologs, so not all of it need apply to this organism.

Reactions:
UDP-glucose => UDP-glucuronate. UDP-glucose + H2O + 2 NAD+ <=> UDP-glucuronate + 2 NADH + 2 H+ (R00286, EC 1.1.1.22). Catalysed by UDPglucose 6-dehydrogenase: EX895_000143.
D-Mannose 1-phosphate <=> GDP-mannose. GTP + D-Mannose 1-phosphate <=> Diphosphate + GDP-mannose (R00885, EC 2.7.7.13). Catalysed by mannose-1-phosphate guanylyltransferase: EX895_005591.
Ferricytochrome b5 => Ferrocytochrome b5. NADH + 2 Ferricytochrome b5 <=> NAD+ + 2 Ferrocytochrome b5 + H+ (R00100, EC 1.6.2.2). Catalysed by cytochrome-b5 reductase: EX895_000871, EX895_001211.
D-Glucose 1-phosphate <=> UDP-glucose. UTP + D-Glucose 1-phosphate <=> Diphosphate + UDP-glucose (R00289, EC 2.7.7.9). Catalysed by UTP--glucose-1-phosphate uridylyltransferase: EX895_002946.
N-Acetyl-alpha-D-glucosamine 1-phosphate => UDP-N-acetyl-alpha-D-glucosamine. UTP + N-Acetyl-alpha-D-glucosamine 1-phosphate <=> Diphosphate + UDP-N-acetyl-alpha-D-glucosamine (R00416, EC 2.7.7.23). Catalysed by UDP-N-acetylglucosamine/UDP-N-acetylgalactosamine diphosphorylase: EX895_001783.

The pathway described above: O-Antigen nucleotide sugar biosynthesis - Sporisorium graminicola
KEGG pathway sgra00541
Class: Metabolism > Glycan biosynthesis and metabolism
